A KEGG organism pathway
Organism: Shewanella chilikensis (Prokaryotes > Bacteria > other Gammaproteobacteria > Shewanella)
Genes are placed on KEGG's reference pathway by orthology. The organism may not use every step.

Reaction sequence 1
(1) D-Erythrose 4-phosphate <=> 4-Phospho-D-erythronate. D-Erythrose 4-phosphate + NAD+ + H2O <=> 4-Phospho-D-erythronate + NADH + H+ (R01825, EC 1.2.1.72). Catalysed by D-erythrose 4-phosphate dehydrogenase: GII14_17495.
(2) 4-Phospho-D-erythronate <=> 2-Oxo-3-hydroxy-4-phosphobutanoate. 4-Phospho-D-erythronate + NAD+ <=> 2-Oxo-3-hydroxy-4-phosphobutanoate + NADH + H+ (R04210, EC 1.1.1.290). Catalysed by erythronate-4-phosphate dehydrogenase: GII14_09405.
(3) 2-Oxo-3-hydroxy-4-phosphobutanoate <=> O-Phospho-4-hydroxy-L-threonine. O-Phospho-4-hydroxy-L-threonine + 2-Oxoglutarate <=> 2-Oxo-3-hydroxy-4-phosphobutanoate + L-Glutamate (R05085, EC 2.6.1.52). Catalysed by phosphoserine aminotransferase: serC (GII14_11640).
(4) O-Phospho-4-hydroxy-L-threonine => 2-Amino-3-oxo-4-phosphonooxybutyrate. O-Phospho-4-hydroxy-L-threonine + NAD+ <=> 2-Amino-3-oxo-4-phosphonooxybutyrate + NADH + H+ (R05681, EC 1.1.1.262). Catalysed by 4-hydroxythreonine-4-phosphate dehydrogenase: pdxA (GII14_17005).
(5) 2-Amino-3-oxo-4-phosphonooxybutyrate => 3-Amino-2-oxopropyl phosphate. 2-Amino-3-oxo-4-phosphonooxybutyrate <=> 3-Amino-2-oxopropyl phosphate + CO2 (R07406, EC 1.1.1.262). Catalysed by 4-hydroxythreonine-4-phosphate dehydrogenase: pdxA.
(6) 3-Amino-2-oxopropyl phosphate => Pyridoxine phosphate. 3-Amino-2-oxopropyl phosphate + 1-Deoxy-D-xylulose 5-phosphate <=> Pyridoxine phosphate + Orthophosphate + 2 H2O (R05838, EC 2.6.99.2). Catalysed by pyridoxine 5-phosphate synthase: pdxJ (GII14_06655).
(7) Pyridoxine phosphate => Pyridoxal phosphate. Pyridoxine phosphate + Oxygen <=> Hydrogen peroxide + Pyridoxal phosphate (R00278, EC 1.4.3.5). Catalysed by pyridoxamine 5'-phosphate oxidase: pdxH (GII14_09725).

Further reactions
- O-Phospho-4-hydroxy-L-threonine => 4-Hydroxy-L-threonine. O-Phospho-4-hydroxy-L-threonine + H2O <=> 4-Hydroxy-L-threonine + Orthophosphate (R05086, EC 4.2.3.1). Catalysed by threonine synthase: thrC (GII14_06825).
- Pyridoxine <=> Pyridoxal. Pyridoxine + Oxygen <=> Pyridoxal + Hydrogen peroxide (R01711, EC 1.4.3.5). Catalysed by pyridoxamine 5'-phosphate oxidase: pdxH.
- Pyridoxamine phosphate => Pyridoxal phosphate. Pyridoxamine phosphate + H2O + Oxygen <=> Pyridoxal phosphate + Ammonia + Hydrogen peroxide (R00277, EC 1.4.3.5). Catalysed by pyridoxamine 5'-phosphate oxidase: pdxH.
- Pyridoxamine <=> Pyridoxal. Pyridoxamine + H2O + Oxygen <=> Pyridoxal + Ammonia + Hydrogen peroxide (R01710, EC 1.4.3.5). Catalysed by pyridoxamine 5'-phosphate oxidase: pdxH.

This pathway is Vitamin B6 metabolism - Shewanella chilikensis.
KEGG pathway schk00750
Class: Metabolism > Metabolism of cofactors and vitamins

Modules complete in this genome
- Pyridoxal phosphate biosynthesis, erythrose-4P => pyridoxal-P (M00124)
